One subsystem of AGORA2 Vibrio rotiferianus DAT722, a genome-scale metabolic model of Vibrio rotiferianus DAT722, version 2.01: 9 reactions and 8 genes.

1. (R)-3-Hydroxybutanoyl-CoA:NADP+ oxidoreductase
   (R)-3-hydroxybutanoyl-CoA(4-) + Nicotinamide adenine dinucleotide phosphate <-> Acetoacetyl-CoA + proton + Nicotinamide adenine dinucleotide phosphate - reduced  (cytosol)
   Genes: Vibrio_rotiferianus_DAT722__.RAST.CDS.1426

2. Formate Dehydrogenase, EC 1.2.1.2
   Formate + Nicotinamide adenine dinucleotide -> Carbon dioxide + Nicotinamide adenine dinucleotide - reduced  (cytosol)
   Genes: Vibrio_rotiferianus_DAT722__.RAST.CDS.3267

3. Glyoxylate synthase, reversible, EC 2.3.3.9
   Coenzyme A + proton + L-malate <-> Acetyl-CoA + glyoxylate + Water  (cytosol)
   Genes: Vibrio_rotiferianus_DAT722__.RAST.CDS.4033

4. Glyoxylate Oxidase
   glyoxylate + Water + Nicotinamide adenine dinucleotide -> 2 proton + Nicotinamide adenine dinucleotide - reduced + oxalate(2-)  (cytosol)
   Genes: Vibrio_rotiferianus_DAT722__.RAST.CDS.3033 or Vibrio_rotiferianus_DAT722__.RAST.CDS.1017

5. Glycolate dehydrogenase (NAD), EC 1.1.1.26
   glyoxylate + proton + Nicotinamide adenine dinucleotide - reduced -> glycolate + Nicotinamide adenine dinucleotide  (cytosol)
   Genes: unknown gene and Vibrio_rotiferianus_DAT722__.RAST.CDS.1925

6. Glycolate Dehydrogenase (NADP), EC 1.1.1.79
   glyoxylate + proton + Nicotinamide adenine dinucleotide phosphate - reduced -> glycolate + Nicotinamide adenine dinucleotide phosphate  (cytosol)
   Genes: unknown gene and Vibrio_rotiferianus_DAT722__.RAST.CDS.1925

7. Phosphoglycolate Phosphatase, EC 3.1.3.18
   2-phosphonatoglycolate(3-) + Water -> glycolate + hydrogenphosphate  (cytosol)
   Genes: Vibrio_rotiferianus_DAT722__.RAST.CDS.4930

8. tartronate semialdehyde reductase irreversible
   2-Hydroxy-3-oxopropanoate + proton + Nicotinamide adenine dinucleotide - reduced -> D-glycerate + Nicotinamide adenine dinucleotide  (cytosol)
   Genes: Vibrio_rotiferianus_DAT722__.RAST.CDS.690

9. tartronate semialdehyde reductase, NADP, EC 1.1.1.60
   2-Hydroxy-3-oxopropanoate + proton + Nicotinamide adenine dinucleotide phosphate - reduced <-> D-glycerate + Nicotinamide adenine dinucleotide phosphate  (cytosol)
   Genes: Vibrio_rotiferianus_DAT722__.RAST.CDS.690

Subsystem: Glyoxylate and dicarboxylate metabolism